KDO(2)-lipid A biosynthesis in Alteromonas marina

Class: Glycolipid biosynthesis. Proteins placed by automatic annotation (unreviewed entries).

Sub-pathway: KDO(2)-lipid A from CMP-3-deoxy-D-manno-octulosonate and lipid IV(A)
Step 3 of 4: Kdo2-lipid IVA acyltransferase (EC 2.3.1.241). Genes: lpxL (RJ41_06175, A0A0B3Y987)
  an alpha-Kdo-(2->4)-alpha-Kdo-(2->6)-lipid IVA + a fatty acyl-[ACP] = an alpha-Kdo-(2->4)-alpha-Kdo-(2->6)-(acyl)-lipid IVA + holo-[ACP] [RHEA:69396]

Not placed at a step:
Other members. Genes: acpP (RJ41_18430, A0A0B3Y635)
